D-Amino acid metabolism - Amycolatopsis roodepoortensis
KEGG pathway aroo00470
Organism: Amycolatopsis roodepoortensis (Prokaryotes > Bacteria > Actinomycetota > Amycolatopsis)
Projected from a reference pathway through KEGG orthologs, so not all of it need apply to this organism.
Class: Metabolism > Metabolism of other amino acids

Reactions:
cis-4-Hydroxy-D-proline => 1-Pyrroline-4-hydroxy-2-carboxylate. cis-4-Hydroxy-D-proline + Acceptor <=> 1-Pyrroline-4-hydroxy-2-carboxylate + Reduced acceptor (R11428, EC 1.5.99.-). Catalysed by D-hydroxyproline dehydrogenase subunit alpha: NQK81_04445.
1-Pyrroline-4-hydroxy-2-carboxylate => 2,5-Dioxopentanoate. 1-Pyrroline-4-hydroxy-2-carboxylate + H2O <=> 2,5-Dioxopentanoate + Ammonia (R02280, EC 3.5.4.22). Catalysed by 1-pyrroline-4-hydroxy-2-carboxylate deaminase: NQK81_04440.
cis-4-Hydroxy-D-proline => 1-Pyrroline-4-hydroxy-2-carboxylate. cis-4-Hydroxy-D-proline + Oxygen <=> 1-Pyrroline-4-hydroxy-2-carboxylate + Hydrogen peroxide (R04221, EC 1.4.3.3). Catalysed by D-amino-acid oxidase: NQK81_08780.
D-Arginine => D-Ornithine. D-Arginine + H2O <=> D-Ornithine + Urea (R02458, EC 3.5.3.10). Catalysed by guanidinobutyrase / D-arginase: speB (NQK81_09290).
D-Ornithine => 5-Amino-2-oxopentanoic acid. D-Ornithine + H2O + Oxygen <=> 5-Amino-2-oxopentanoic acid + Ammonia + Hydrogen peroxide (R02457, EC 1.4.3.3). Catalysed by D-amino-acid oxidase: NQK81_08780.
D-Arginine => 5-Guanidino-2-oxopentanoate. D-Arginine + H2O + Oxygen <=> 5-Guanidino-2-oxopentanoate + Ammonia + Hydrogen peroxide (R02923, EC 1.4.3.3). Catalysed by D-amino-acid oxidase: NQK81_08780.
L-Arginine <=> D-Arginine (R00567, EC 5.1.1.10). Catalysed by amino-acid racemase: NQK81_33360.
L-Alanine <=> D-Alanine (R00401, EC 5.1.1.1). Catalysed by alanine racemase: alr (NQK81_19185).
D-Alanine => D-Alanyl-D-alanine. ATP + 2 D-Alanine <=> ADP + Orthophosphate + D-Alanyl-D-alanine (R01150, EC 6.3.2.4). Catalysed by D-alanine-D-alanine ligase: NQK81_25580.
L-Glutamine <=> D-Glutamine (R00579, EC 5.1.1.10). Catalysed by amino-acid racemase: NQK81_33360.
D-Glutamine => D-Glutamate. D-Glutamine + H2O <=> D-Glutamate + Ammonia (R01579, EC 3.5.1.2). Catalysed by glutaminase: NQK81_40810; phosphoribosylformylglycinamidine synthase subunit PurQ / glutaminase: purQ (NQK81_23985).
D-Glutamate => UDP-N-acetylmuramoyl-L-alanyl-D-glutamate. ATP + UDP-N-acetylmuramoyl-L-alanine + D-Glutamate <=> ADP + Orthophosphate + UDP-N-acetylmuramoyl-L-alanyl-D-glutamate (R02783, EC 6.3.2.9). Catalysed by UDP-N-acetylmuramoylalanine--D-glutamate ligase: murD (NQK81_10860).
D-Glutamate => N-Acetyl-D-glutamate. D-Glutamate + Acetyl-CoA <=> N-Acetyl-D-glutamate + CoA (R13096, EC 2.3.1.-). Catalysed by D-glutamate N-acetyltransferase: NQK81_43715.
N-Acetyl-D-glutamate <=> N-Acetyl-L-glutamate (R13097, EC 5.1.1.25). Catalysed by L-Ala-D/L-Glu epimerase / N-acetyl-D-glutamate racemase: NQK81_39925.
L-Glutamate <=> D-Glutamate (R00260, EC 5.1.1.3). Catalysed by glutamate racemase: murI (NQK81_33375).
L-Serine <=> D-Serine (R00589, EC 5.1.1.10). Catalysed by amino-acid racemase: NQK81_33360.
L-Ornithine <=> D-Ornithine (R00672, EC 5.1.1.10). Catalysed by amino-acid racemase: NQK81_33360.
D-Phenylalanine => Phenylpyruvate. D-Phenylalanine + H2O + Quinone <=> Phenylpyruvate + Ammonia + Hydroquinone (R01374, EC 1.4.5.1). Catalysed by D-amino-acid dehydrogenase: NQK81_00775.
L-Cysteine <=> D-Cysteine (R00903, EC 5.1.1.10). Catalysed by amino-acid racemase: NQK81_33360.
D-Cysteine => Pyruvate. D-Cysteine + H2O <=> Hydrogen sulfide + Ammonia + Pyruvate (R01874, EC 4.4.1.15). Catalysed by D-cysteine desulfhydrase: NQK81_20690.
L-Proline <=> D-Proline (R01255, EC 5.1.1.4). Catalysed by proline racemase: NQK81_04435.
D-Proline => 1-Pyrroline-2-carboxylate. D-Proline + Oxygen <=> 1-Pyrroline-2-carboxylate + Hydrogen peroxide (R02894, EC 1.4.3.3). Catalysed by D-amino-acid oxidase: NQK81_08780.
LL-2,6-Diaminoheptanedioate <=> meso-2,6-Diaminoheptanedioate (R02735, EC 5.1.1.7). Catalysed by diaminopimelate epimerase: dapF (NQK81_10565).
meso-2,6-Diaminoheptanedioate => L-Lysine. meso-2,6-Diaminoheptanedioate <=> L-Lysine + CO2 (R00451, EC 4.1.1.20). Catalysed by diaminopimelate decarboxylase: lysA (NQK81_23685), lysA (NQK81_32890), NQK81_35695.
L-Lysine <=> D-Lysine (R00460, EC 5.1.1.10). Catalysed by amino-acid racemase: NQK81_33360.

Compounds on the reference map, across all species:
Pyruvate; L-Glutamate; 2-Oxoglutarate; Oxaloacetate; Glycine; L-Alanine; L-Lysine; L-Aspartate; L-Arginine; L-Glutamine; L-Serine; L-Methionine; L-Ornithine; L-Phenylalanine; Acetaldehyde; L-Cysteine; D-Alanine; Putrescine; L-Histidine; L-Proline; Phenylpyruvate; L-Threonine; D-Glutamate; D-Aspartate; 5-Aminopentanoate; 2,5-Dioxopentanoate; D-Ornithine; N-Acetyl-L-glutamate; LL-2,6-Diaminoheptanedioate; meso-2,6-Diaminoheptanedioate; UDP-N-acetylmuramoyl-L-alanyl-D-glutamate; D-Lysine; D-Serine; D-Proline; D-Arginine; D-Cysteine; D-Glutamine; D-Threonine; D-Methionine; D-Alanyl-D-alanine; 5-Amino-2-oxopentanoic acid; Hydroxyproline; 4-Methylthio-2-oxobutanoic acid; Bacitracin; Cadaverine; D-Lombricine; 5-Oxo-D-proline; D-Phenylalanine; N-Phospho-D-lombricine; 6-Amino-2-oxohexanoate; 2-Amino-4-oxopentanoic acid; cis-4-Hydroxy-D-proline; 1-Pyrroline-2-carboxylate; 5-Guanidino-2-oxopentanoate; 5-D-Glutamyl-D-glutamyl-peptide; (2R,4S)-2,4-Diaminopentanoate; O-D-Alanyl-poly(ribitol phosphate); 1-Pyrroline-4-hydroxy-2-carboxylate; D-Alanyl-alanyl-poly(glycerolphosphate); (2R,5S)-2,5-Diaminohexanoate; N-Acetyl-D-phenylalanine; 2-Amino-5-oxohexanoate; Linatine; 2-Oxo-4-hydroxy-5-aminovalerate; Pyrrole-2-carboxylate; D-Histidine; Staphylopine; (2S)-2-Amino-4-{[(1R)-1-carboxy-2-(1H-imidazol-4-yl)ethyl]amino}butanoate; N-Acetyl-D-glutamate

Related pathways:
Glycolysis / Gluconeogenesis; Citrate cycle (TCA cycle); Alanine, aspartate and glutamate metabolism; Glycine, serine and threonine metabolism; Cysteine and methionine metabolism; Lysine biosynthesis; Lysine degradation; Arginine and proline metabolism; Histidine metabolism; Phenylalanine metabolism; Peptidoglycan biosynthesis; Pyruvate metabolism
